D-erythroascorbate biosynthesis in Gloeophyllum trabeum ATCC 11539

Class: Cofactor biosynthesis. Proteins placed by automatic annotation (unreviewed entries).

Sub-pathway: dehydro-D-arabinono-1,4-lactone from D-arabinose
Step 2 of 2: D-arabinono-1,4-lactone oxidase (EC 1.1.3.37). Genes: GLOTRDRAFT_121214 (S7Q8H7)
  D-arabinono-1,4-lactone + O2 = dehydro-D-arabinono-1,4-lactone + H2O2 + H(+) [RHEA:23756]

Not placed at a step:
Other members. Genes: GLOTRDRAFT_78381 (S7Q2Y2)
